Organism: Alkalibacter saccharofermentans DSM 14828. Proteins placed by automatic annotation (unreviewed entries).

Sub-pathway: phosphatidylglycerol from CDP-diacylglycerol
Step 1 of 2: CDP-diacylglycerol--glycerol-3-phosphate 1-phosphatidyltransferase (EC 2.7.8.5). Genes: SAMN02746064_00224 (A0A1M4SDR4), SAMN02746064_01281 (A0A1M4WLI1)
  a CDP-1,2-diacyl-sn-glycerol + sn-glycerol 3-phosphate = a 1,2-diacyl-sn-glycero-3-phospho-(1'-sn-glycero-3'-phosphate) + CMP + H(+) [RHEA:12593]

Pathway: phosphatidylglycerol biosynthesis (phospholipid metabolism) in Alkalibacter saccharofermentans DSM 14828.
